Ubiquinone biosynthesis in Ignatzschineria ureiclastica

Class: Cofactor biosynthesis. Proteins placed by automatic annotation (unreviewed entries).

Member: 4-hydroxybenzoate polyprenyltransferase (EC 2.5.1.39). Genes: ubiA (DC083_08720, A0A2U2ACK1)
  all-trans-octaprenyl diphosphate + 4-hydroxybenzoate = 4-hydroxy-3-(all-trans-octaprenyl)benzoate + diphosphate [RHEA:27782]
Member: 2-methoxy-6-polyprenyl-1,4-benzoquinol methylase (EC 2.1.1.201); demethylmenaquinone methyltransferase (EC 2.1.1.163). Genes: ubiE (DC083_08310, A0A2U2AD73)
  a 2-methoxy-6-(all-trans-polyprenyl)benzene-1,4-diol + S-adenosyl-L-methionine = a 5-methoxy-2-methyl-3-(all-trans-polyprenyl)benzene-1,4-diol + S-adenosyl-L-homocysteine + H(+) [RHEA:28286]
  a 2-demethylmenaquinol + S-adenosyl-L-methionine = a menaquinol + S-adenosyl-L-homocysteine + H(+) [RHEA:42640]
Member: 4-hydroxy-3-polyprenylbenzoate decarboxylase (EC 4.1.1.98). Genes: ubiD (DC083_05570, A0A2U2AFD1)
  a 4-hydroxy-3-(all-trans-polyprenyl)benzoate + H(+) = a 2-(all-trans-polyprenyl)phenol + CO2 [RHEA:41680]
Member: 3-demethylubiquinol 3-O-methyltransferase (EC 2.1.1.64); 2-polyprenyl-6-hydroxyphenol methylase (EC 2.1.1.222). Genes: ubiG (DC083_00750, A0A2U2AGK5)
  a 3-demethylubiquinol + S-adenosyl-L-methionine = a ubiquinol + S-adenosyl-L-homocysteine + H(+) [RHEA:44380]
  a 3-(all-trans-polyprenyl)benzene-1,2-diol + S-adenosyl-L-methionine = a 2-methoxy-6-(all-trans-polyprenyl)phenol + S-adenosyl-L-homocysteine + H(+) [RHEA:31411]
Other members. Genes: DC083_08315 (A0A2U2ADH3), DC083_04640 (A0A2U2AEV9), DC083_04635 (A0A2U2AFF6), ubiK (DC083_01335, A0A2U2AGR4)
